MapMan bin: Cell wall organisation > sporopollenin > exine wall formation > exine patterning factor (NEF1)
Species: Erigeron canadensis
Database: MapMan bin assignment (PLAZA 5.0)
Identifier: 21.8.3.2
Parent bin: Cell wall organisation > sporopollenin > exine wall formation

Genes assigned to this bin (1):
- ECA246G4063
